One subsystem of phaeogem Fistulifera solaris, a genome-scale metabolic model of Fistulifera solaris: 4 reactions and 15 genes.

1. rxn02989
   2-amino-3-carboxymuconate-6-semialdehyde -> quinolinate + H2O + H+  (cytosol)

2. nicotinate-nucleotide pyrophosphorylase
   5-phospho-α-D-ribose 1-diphosphate + quinolinate + 2 H+ -> β-nicotinate D-ribonucleotide + diphosphate + CO2  (cytosol)
   Genes: (FisN_16Hh011 and FisN_16Lh011) or (FisN_25Hh217 and FisN_25Lh217) or (FisN_23Lh145 and FisN_23Hh145) or (FisN_15Hh182 and FisN_15Lh182)

3. ATP:nicotinamide-nucleotide adenylyltransferase
   β-nicotinate D-ribonucleotide + ATP + H+ -> nicotinate adenine dinucleotide + diphosphate  (cytosol)
   Genes: (FisN_17Hh116 and FisN_17Lh116) or (FisN_15Hh328 and FisN_15Lh328) or (FisN_17Hh071 and FisN_17Lh071)

4. NAD+ synthase
   ATP + nicotinate adenine dinucleotide + L-glutamine + H2O -> H+ + L-glutamate + AMP + diphosphate + NAD+  (cytosol)
   Genes: FisN_12Hh252

Subsystem: NAD biosynthesis from 2-amino-3-carboxymuconate semialdehyde